# Non-homologous end-joining - Brooklawnia propionicigenes
KEGG pathway broo03450
Organism: Brooklawnia propionicigenes (Prokaryotes > Bacteria > Actinomycetota > Brooklawnia)
Genes are placed on KEGG's reference pathway by orthology. The organism may not use every step.
Class: Genetic Information Processing > Replication and repair

Nonhomologous end joining (NHEJ) eliminates DNA double-strand breaks (DSBs) by direct ligation. NHEJ involves binding of the KU heterodimer to double-stranded DNA ends, recruitment of DNA-PKcs (MRX complex in yeast), processing of ends, and recruitment of the DNA ligase IV (LIG4)-XRCC4 complex, which brings about ligation. A recent study shows that bacteria accomplish NHEJ using just two proteins (Ku and DNA ligase), whereas eukaryotes require many factors. NHEJ repairs DSBs at all stages of the cell cycle, bringing about the ligation of two DNA DSBs without the need for sequence homology, and so is error-prone.

Genes:
  brsh051_27080: Ku protein [K10979]
  brsh051_18270: ATP-dependent DNA ligase [K01971; EC 6.5.1.1]
